Organism: Dyadobacter frigoris. Proteins placed by automatic annotation (unreviewed entries).

Sub-pathway: isopentenyl diphosphate from 1-deoxy-D-xylulose 5-phosphate
Step 1 of 6: 1-deoxy-D-xylulose-5-phosphate reductoisomerase (EC 1.1.1.267). Genes: dxr (FDK13_00205, A0A4U6DB38)
  2-C-methyl-D-erythritol 4-phosphate + NADP(+) = 1-deoxy-D-xylulose 5-phosphate + NADPH + H(+) [RHEA:13717]
Step 2 of 6: 2-C-methyl-D-erythritol 4-phosphate cytidylyltransferase (EC 2.7.7.60). Genes: ispD (FDK13_07050, A0A4U6DAA2)
  2-C-methyl-D-erythritol 4-phosphate + CTP + H(+) = 4-CDP-2-C-methyl-D-erythritol + diphosphate [RHEA:13429]
Step 3 of 6: 4-(cytidine 5'-diphospho)-2-C-methyl-D-erythritol kinase (EC 2.7.1.148). Genes: ispE (FDK13_01735, A0A4U6DCG8)
  4-CDP-2-C-methyl-D-erythritol + ATP = 4-CDP-2-C-methyl-D-erythritol 2-phosphate + ADP + H(+) [RHEA:18437]
Step 4 of 6: 2-C-methyl-D-erythritol 2,4-cyclodiphosphate synthase (EC 4.6.1.12). Genes: ispF (FDK13_13185, A0A4U6D723)
  4-CDP-2-C-methyl-D-erythritol 2-phosphate = 2-C-methyl-D-erythritol 2,4-cyclic diphosphate + CMP [RHEA:23864]
Step 5 of 6: (E)-4-hydroxy-3-methylbut-2-enyl-diphosphate synthase (flavodoxin) (EC 1.17.7.3); (E)-4-hydroxy-3-methylbut-2-enyl-diphosphate synthase (ferredoxin) (EC 1.17.7.1). Genes: ispG (FDK13_25870, A0A4U6D455)
  (2E)-4-hydroxy-3-methylbut-2-enyl diphosphate + oxidized [flavodoxin] + H2O + 2 H(+) = 2-C-methyl-D-erythritol 2,4-cyclic diphosphate + reduced [flavodoxin] [RHEA:43604]
  (2E)-4-hydroxy-3-methylbut-2-enyl diphosphate + 2 oxidized [2Fe-2S]-[ferredoxin] + H2O = 2-C-methyl-D-erythritol 2,4-cyclic diphosphate + 2 reduced [2Fe-2S]-[ferredoxin] + H(+) [RHEA:26119]

Pathway: isopentenyl diphosphate biosynthesis via DXP pathway (isoprenoid biosynthesis) in Dyadobacter frigoris.
